AMP biosynthesis via salvage pathway in Iodidimonas nitroreducens

Class: Purine metabolism. Proteins placed by automatic annotation (unreviewed entries).

Sub-pathway: AMP from ADP
Step 1 of 1: adenylate kinase (EC 2.7.4.3). Genes: adk (JCM17846_25900, A0A5A7N9X3)
  AMP + ATP = 2 ADP [RHEA:12973]

Sub-pathway: AMP from adenine
Step 1 of 1: adenine phosphoribosyltransferase (EC 2.4.2.7). Genes: apt (JCM17846_15380, A0A5A7NA52)
  AMP + diphosphate = 5-phospho-alpha-D-ribose 1-diphosphate + adenine [RHEA:16609]
